# Cell wall organisation > hemicellulose > mixed-linked glucan > D-glucan synthase (CSLH)

Organism: Triticum turgidum
Source: MapMan bin assignment (PLAZA 5.0)

Genes assigned to this bin (2):
- TRITD2Bv1G150910
- TRITD3Bv1G008670

Identifier: 21.2.4.2
Parent bin: Cell wall organisation > hemicellulose > mixed-linked glucan
